Tetrahydrofolate biosynthesis in Sagittula marina

Class: Cofactor biosynthesis. Proteins placed by automatic annotation (unreviewed entries).

Sub-pathway: 7,8-dihydrofolate from 2-amino-4-hydroxy-6-hydroxymethyl-7,8-dihydropteridine diphosphate and 4-aminobenzoate
Step 1 of 2: dihydropteroate synthase (EC 2.5.1.15). Genes: GGQ68_001979 (A0A7W6DQ65)
  (7,8-dihydropterin-6-yl)methyl diphosphate + 4-aminobenzoate = 7,8-dihydropteroate + diphosphate [RHEA:19949]
Step 2 of 2: tetrahydrofolate synthase (EC 6.3.2.17); dihydrofolate synthase (EC 6.3.2.12). Genes: GGQ68_000231 (A0A7W6DII7)
  (6S)-5,6,7,8-tetrahydrofolyl-(gamma-L-Glu)(n) + L-glutamate + ATP = (6S)-5,6,7,8-tetrahydrofolyl-(gamma-L-Glu)(n+1) + ADP + phosphate + H(+) [RHEA:10580]
  7,8-dihydropteroate + L-glutamate + ATP = 7,8-dihydrofolate + ADP + phosphate + H(+) [RHEA:23584]
  10-formyltetrahydrofolyl-(gamma-L-Glu)(n) + L-glutamate + ATP = 10-formyltetrahydrofolyl-(gamma-L-Glu)(n+1) + ADP + phosphate + H(+) [RHEA:51904]
  (6R)-5,10-methylenetetrahydrofolyl-(gamma-L-Glu)(n) + L-glutamate + ATP = (6R)-5,10-methylenetetrahydrofolyl-(gamma-L-Glu)(n+1) + ADP + phosphate + H(+) [RHEA:51912]

Sub-pathway: 5,6,7,8-tetrahydrofolate from 7,8-dihydrofolate
Step 1 of 1: dihydrofolate reductase (EC 1.5.1.3). Genes: GGQ68_001610 (A0A7W6DL78)
  (6S)-5,6,7,8-tetrahydrofolate + NADP(+) = 7,8-dihydrofolate + NADPH + H(+) [RHEA:15009]

Not placed at a step:
Other members. Genes: GGQ68_000607 (A0A7W6DMM9)
